A KEGG organism pathway
Organism: Hydrogenophilus thermoluteolus (Prokaryotes > Bacteria > other Pseudomonadota > Hydrogenophilus)
The steps and any description are KEGG's general ones. This genome's genes are matched to them by orthology.

Genes:
HPTL_0142: 5-formyltetrahydrofolate cyclo-ligase [K01934; EC 6.3.3.2]
HPTL_0909: dihydrofolate reductase [K00287; EC 1.5.1.3]
HPTL_1282: glycine/serine hydroxymethyltransferase [K00600; EC 2.1.2.1]
HPTL_0910: thymidylate synthase [K00560; EC 2.1.1.45]
metH (HPTL_1912): methionine synthase [K00548; EC 2.1.1.13]

The pathway described above: Folate transport and metabolism - Hydrogenophilus thermoluteolus
KEGG pathway htl04981
Class: Organismal Systems > Digestive system
